Phytohormone action > signalling peptides > CRP (cysteine-rich-peptide) category > STIG1-peptide activity > STIG1/GRI-precursor polypeptide
Spirodela polyrhiza, MapMan bin assignment (MapMan store resource 545)

Identifier: 11.10.2.2.1
Parent bin: Phytohormone action > signalling peptides > CRP (cysteine-rich-peptide) category > STIG1-peptide activity

Genes assigned to this bin (7):
spipo25g0003600 spipo4g0078400 spipo25g0003900 spipo18g0017900 spipo25g0003800 spipo1g0052900 spipo18g0018000
